AMP biosynthesis via de novo pathway in Acetitomaculum ruminis DSM 5522

Class: Purine metabolism. Proteins placed by automatic annotation (unreviewed entries).

Sub-pathway: AMP from IMP
Step 1 of 2: adenylosuccinate synthase (EC 6.3.4.4). Genes: purA (SAMN05216249_102224, A0A1I0VVC2)
  IMP + L-aspartate + GTP = N(6)-(1,2-dicarboxyethyl)-AMP + GDP + phosphate + 2 H(+) [RHEA:15753]
Step 2 of 2: adenylosuccinate lyase (EC 4.3.2.2). Genes: SAMN05216249_10720 (A0A1I0XMY5)
  (2S)-2-[5-amino-1-(5-phospho-beta-D-ribosyl)imidazole-4-carboxamido]succinate = 5-amino-1-(5-phospho-beta-D-ribosyl)imidazole-4-carboxamide + fumarate [RHEA:23920]
  N(6)-(1,2-dicarboxyethyl)-AMP = fumarate + AMP [RHEA:16853]
